A KEGG organism pathway
Organism: Geosporobacter ferrireducens (Prokaryotes > Bacteria > Clostridia > Geosporobacter)
Genes are placed on KEGG's reference pathway by orthology. The organism may not use every step.

Reactions:
  2,4-Diamino-6-nitrotoluene <=> 2,4-Diamino-6-hydroxylaminotoluene (R08034, EC 1.12.99.6, 1.2.7.1, 1.2.7.4). Catalysed by pyruvate ferredoxin oxidoreductase alpha subunit: porA (Gferi_12280); pyruvate ferredoxin oxidoreductase beta subunit: Gferi_12275; pyruvate ferredoxin oxidoreductase delta subunit: Gferi_12285; pyruvate ferredoxin oxidoreductase gamma subunit: Gferi_12290; anaerobic carbon-monoxide dehydrogenase iron sulfur subunit: Gferi_16245, Gferi_24860; anaerobic carbon-monoxide dehydrogenase catalytic subunit: Gferi_05255, Gferi_06375, Gferi_11835, Gferi_24855; hydrogenase large subunit: Gferi_07475, Gferi_20095; hydrogenase small subunit: Gferi_07480, Gferi_20090.

Compounds on the reference map, across all species:
4-Cresol; (S)-Methylmalonate semialdehyde; 2,4-Dinitrotoluene; 2,4-Diaminotoluene; Trinitrotoluene; 4-Hydroxylamino-2,6-dinitrotoluene; 2-Hydroxylamino-4,6-dinitrotoluene; 4-Amino-2,6-dinitrotoluene; 2-Amino-4,6-dinitrotoluene; 2,4-Diamino-6-nitrotoluene; 2,6-Diamino-4-nitrotoluene; 2-Amino-4-nitrotoluene; 2,4-Diamino-6-hydroxylaminotoluene; 2,4,6-Triaminotoluene; 2,4,6-Trihydroxytoluene; 2,4-Dihydroxylamino-6-nitrotoluene; 4-Amino-2-hydroxylamino-6-nitrotoluene; 4,4',6,6'-Tetranitro-2,2'-azoxytoluene; 2,4',6,6'-Tetranitro-2',4-azoxytoluene; 2,2',6,6'-Tetranitro-4,4'-azoxytoluene; 2-Amino-5-hydroxyl-4-hydroxylamino-6-nitrotoluene; 4-Acetamido-2-amino-6-nitrotoluene; 4-Methyl-5-nitrocatechol; 2-Hydroxy-5-methylquinone; 2,4,5-Trihydroxytoluene; cis,cis-2,4-Dihydroxy-5-methyl-6-oxo-2,4-hexadienoate; 4-Amino-2-nitrotoluene

This pathway is Nitrotoluene degradation - Geosporobacter ferrireducens.
KEGG pathway gfe00633
Class: Metabolism > Xenobiotics biodegradation and metabolism

Related pathways:
  Valine, leucine and isoleucine degradation
